MapMan bin: Protein translocation > nucleus > nucleocytoplasmic transport > cargo receptor activities > export karyopherin (XPO2)
Species: Arabidopsis thaliana
Database: MapMan bin assignment (PLAZA 5.0)
Identifier: 23.5.1.2.10
Parent bin: Protein translocation > nucleus > nucleocytoplasmic transport > cargo receptor activities

Genes assigned to this bin (1):
- AT2G46520 (cellular apoptosis susceptibility protein, putative / importin-alpha re-exporter)
